AGORA2 Brachyspira aalborgi PC3714II: Cholesterol metabolism
Organism: Brachyspira aalborgi PC3714II
3 reactions and 2 genes.

reaction | equation | compartment | EC | gene rule | PMID
Dimethylallyltranstransferase | Dimethylallyl diphosphate + Isopentenyl diphosphate → Geranyl diphosphate + Diphosphate | cytosol | 2.5.1.1 | unknown genes and Brachyspira_aalborgi_PC3714II__.RAST.CDS.85 | -
Geranyltranstransferase | Geranyl diphosphate + Isopentenyl diphosphate → Farnesyl diphosphate + Diphosphate | cytosol | 2.5.1.10 | unknown genes and Brachyspira_aalborgi_PC3714II__.RAST.CDS.85 | -
Farnesyltranstransferase (Trans, Trans, Cis-Geranylgeranyl Diphosphate-Generating) | Farnesyl diphosphate + Isopentenyl diphosphate → Diphosphate + trans,trans,cis-Geranylgeranyl diphosphate | cytosol | 2.5.1.- | Brachyspira_aalborgi_PC3714II__.RAST.CDS.1235 | -